Organism: Ahrensia marina. Proteins placed by automatic annotation (unreviewed entries).

Sub-pathway: GMP from guanine
Step 1 of 1: hypoxanthine phosphoribosyltransferase (EC 2.4.2.8); xanthine phosphoribosyltransferase (EC 2.4.2.22). Genes: gpt (SU32_08305, A0A0M9GMS8)
  GMP + diphosphate = guanine + 5-phospho-alpha-D-ribose 1-diphosphate [RHEA:25424]
  IMP + diphosphate = hypoxanthine + 5-phospho-alpha-D-ribose 1-diphosphate [RHEA:17973]
  XMP + diphosphate = xanthine + 5-phospho-alpha-D-ribose 1-diphosphate [RHEA:10800]

Pathway: GMP biosynthesis via salvage pathway (purine metabolism) in Ahrensia marina.
